UMP biosynthesis via de novo pathway in Aspergillus homomorphus CBS 101889

Class: Pyrimidine metabolism. Proteins placed by automatic annotation (unreviewed entries).

Sub-pathway: (S)-dihydroorotate from bicarbonate
Step 2 of 3: aspartate carbamoyltransferase (EC 2.1.3.2); carbamoyl-phosphate synthase (glutamine-hydrolyzing) (EC 6.3.5.5); carbamoyl-phosphate synthase (ammonia) (EC 6.3.4.16); glutaminase (EC 3.5.1.2). Genes: BO97DRAFT_335312 (A0A395I9Z9)
  carbamoyl phosphate + L-aspartate = N-carbamoyl-L-aspartate + phosphate + H(+) [RHEA:20013]
  hydrogencarbonate + L-glutamine + 2 ATP + H2O = carbamoyl phosphate + L-glutamate + 2 ADP + phosphate + 2 H(+) [RHEA:18633]
  hydrogencarbonate + NH4(+) + 2 ATP = carbamoyl phosphate + 2 ADP + phosphate + 2 H(+) [RHEA:18029]
  L-glutamine + H2O = L-glutamate + NH4(+) [RHEA:15889]

Sub-pathway: orotate from (S)-dihydroorotate (quinone route)
Step 1 of 1: dihydroorotate dehydrogenase (quinone) (EC 1.3.5.2). Genes: BO97DRAFT_336458 (A0A395IBE8)
  (S)-dihydroorotate + a quinone = orotate + a quinol [RHEA:30187]

Sub-pathway: UMP from orotate
Step 1 of 2: orotate phosphoribosyltransferase (EC 2.4.2.10). Genes: BO97DRAFT_407520 (A0A395HQ77)
  orotidine 5'-phosphate + diphosphate = orotate + 5-phospho-alpha-D-ribose 1-diphosphate [RHEA:10380]
Step 2 of 2: orotidine-5'-phosphate decarboxylase (EC 4.1.1.23). Genes: BO97DRAFT_468628 (A0A395I4F8)
  orotidine 5'-phosphate + H(+) = UMP + CO2 [RHEA:11596]

Not placed at a step:
Other members. Genes: BO97DRAFT_420317 (A0A395I9M8)
